Organism: Nicotiana tomentosiformis
Source: PlantRegMap

Genes with the motif in their promoter (215):
LOC104085015, LOC104085255, LOC104085389, LOC104085421, LOC104085548, LOC104085811, LOC104085909, LOC104086203, LOC104086316, LOC104086593, LOC104086717, LOC104086870, LOC104087008, LOC104087061, LOC104087135, LOC104087269, LOC104087295, LOC104087488, LOC104087564, LOC104088194, LOC104088303, LOC104088446, LOC104088491, LOC104088615, LOC104088742,
LOC104088787, LOC104088847, LOC104089054, LOC104089309, LOC104089581, LOC104089810, LOC104089990, LOC104090063, LOC104090182, LOC104090264, LOC104090278, LOC104090294, LOC104090348, LOC104090510, LOC104090917, LOC104091011, LOC104091064, LOC104091091, LOC104091296, LOC104091353, LOC104091412, LOC104091520, LOC104091554, LOC104091743, LOC104091820,
LOC104092019, LOC104092153, LOC104092213, LOC104092962, LOC104093485, LOC104093486, LOC104093836, LOC104094335, LOC104094518, LOC104094735, LOC104094750, LOC104094778, LOC104094851, LOC104095021, LOC104095027, LOC104095226, LOC104095283, LOC104095404, LOC104095444, LOC104095454, LOC104095463, LOC104095549, LOC104095611, LOC104095771, LOC104095922,
LOC104096267, LOC104096303, LOC104096623, LOC104096988, LOC104097394, LOC104097483, LOC104097643, LOC104097696, LOC104097782, LOC104098243, LOC104098304, LOC104098332, LOC104098498, LOC104098655, LOC104098757, LOC104098882, LOC104099006, LOC104099033, LOC104099942, LOC104099993, LOC104100513, LOC104100695, LOC104100752, LOC104100825, LOC104100988,
LOC104101141, LOC104101310, LOC104101377, LOC104101503, LOC104101614, LOC104101646, LOC104101647, LOC104101751, LOC104101817, LOC104102228, LOC104102385, LOC104102616, LOC104102674, LOC104102755, LOC104103001, LOC104103358, LOC104103824, LOC104104037, LOC104104184, LOC104104233, LOC104104439, LOC104104500, LOC104104787, LOC104105177, LOC104105250,
LOC104105444, LOC104105511, LOC104105928, LOC104106125, LOC104106500, LOC104106573, LOC104106664, LOC104106835, LOC104107672, LOC104107711, LOC104107808, LOC104107828, LOC104108121, LOC104108311, LOC104108385, LOC104108685, LOC104108769, LOC104109035, LOC104109086, LOC104109326, LOC104109462, LOC104109485, LOC104109509, LOC104109528, LOC104109887,
LOC104110033, LOC104110044, LOC104110181, LOC104110245, LOC104110290, LOC104110364, LOC104110651, LOC104110718, LOC104110857, LOC104111001, LOC104111162, LOC104111669, LOC104111814, LOC104111824, LOC104112011, LOC104112329, LOC104112600, LOC104112882, LOC104112904, LOC104112950, LOC104112995, LOC104113143, LOC104113574, LOC104113973, LOC104114026,
LOC104114053, LOC104114068, LOC104114320, LOC104115058, LOC104115618, LOC104115659, LOC104115695, LOC104116513, LOC104116576, LOC104116726, LOC104116822, LOC104117029, LOC104117122, LOC104117126, LOC104117156, LOC104117613, LOC104117694, LOC104117718, LOC104117771, LOC104117925, LOC104118523, LOC104118583, LOC104118767, LOC104118848, LOC104119364,
LOC104119671, LOC104119710, LOC104119870, LOC104119914, LOC104119933, LOC104120611, LOC104120766, LOC104120922, LOC104121369, LOC104121418, LOC104121638, TRNAC-GCA, TRNAL-AAG, TRNAS-CGA, TRNAS-UGA

Regulon: LOC104114731 targets
